S-adenosyl-L-methionine biosynthesis in Actinomadura soli

Class: Amino-acid biosynthesis. Proteins placed by automatic annotation (unreviewed entries).

Sub-pathway: S-adenosyl-L-methionine from L-methionine
Step 1 of 1: methionine adenosyltransferase (EC 2.5.1.6). Genes: metK (ETD83_03710, A0A5C4JL82)
  L-methionine + ATP + H2O = S-adenosyl-L-methionine + phosphate + diphosphate [RHEA:21080]
